Protein neddylation in Hydatigera taeniaeformis

Class: Protein modification. Proteins placed by automatic annotation (unreviewed entries).

Other members. Genes: TTAC_LOCUS7357 (A0A0R3X277), TTAC_LOCUS8441 (A0A0R3X4U9)
